Pectin degradation in Sanguibacter gelidistatuariae

Class: Glycan metabolism. Proteins placed by automatic annotation (unreviewed entries).

Sub-pathway: 2-dehydro-3-deoxy-D-gluconate from pectin
Step 4 of 5: 5-dehydro-4-deoxy-D-glucuronate isomerase (EC 5.3.1.17). Genes: kduI (SAMN05216410_3377, A0A1G6V154)
  5-dehydro-4-deoxy-D-glucuronate = 3-deoxy-D-glycero-2,5-hexodiulosonate [RHEA:23896]
